# Pyrimidine metabolism - Alysiella filiformis
KEGG pathway aff00240
Organism: Alysiella filiformis (Prokaryotes > Bacteria > Betaproteobacteria > Alysiella)
Genes are placed on KEGG's reference pathway by orthology. The organism may not use every step.
Class: Metabolism > Nucleotide metabolism

## De novo pyrimidine biosynthesis, glutamine (+ PRPP) => UMP (module M00051, complete in this genome)
(1) L-Glutamine => Carbamoyl phosphate. 2 ATP + L-Glutamine + HCO3- + H2O <=> 2 ADP + Orthophosphate + L-Glutamate + Carbamoyl phosphate (R00575, EC 6.3.5.5). Catalysed by carbamoyl-phosphate synthase large subunit: carB (H3L97_09710); carbamoyl-phosphate synthase small subunit: carA (H3L97_09730).
(2) Carbamoyl phosphate => N-Carbamoyl-L-aspartate. Carbamoyl phosphate + L-Aspartate <=> Orthophosphate + N-Carbamoyl-L-aspartate (R01397, EC 2.1.3.2). Catalysed by aspartate carbamoyltransferase catalytic subunit: pyrB (H3L97_11240); aspartate carbamoyltransferase regulatory subunit: H3L97_11245.
(3) N-Carbamoyl-L-aspartate <=> (S)-Dihydroorotate. (S)-Dihydroorotate + H2O <=> N-Carbamoyl-L-aspartate (R01993, EC 3.5.2.3). Catalysed by dihydroorotase: pyrC (H3L97_05890).
(4) (S)-Dihydroorotate <=> Orotate. (S)-Dihydroorotate + Quinone <=> Orotate + Hydroquinone (R01868, EC 1.3.5.2). Catalysed by dihydroorotate dehydrogenase: H3L97_04115.
(5) Orotate + 5-Phospho-alpha-D-ribose 1-diphosphate <=> Orotidine 5'-phosphate. Orotidine 5'-phosphate + Diphosphate <=> Orotate + 5-Phospho-alpha-D-ribose 1-diphosphate (R01870, EC 2.4.2.10). Catalysed by orotate phosphoribosyltransferase: pyrE (H3L97_08770).
(6) Orotidine 5'-phosphate => UMP. Orotidine 5'-phosphate <=> UMP + CO2 (R00965, EC 4.1.1.23). Catalysed by orotidine-5'-phosphate decarboxylase: pyrF (H3L97_04030).

## Pyrimidine deoxyribonucleotide biosynthesis, UDP => dTTP (module M00938, complete in this genome)
(1) UDP => dUDP. dUDP + Thioredoxin disulfide + H2O <=> Thioredoxin + UDP (R02018, EC 1.17.4.1). Catalysed by ribonucleoside-diphosphate reductase alpha chain: nrdA (H3L97_11545); ribonucleoside-diphosphate reductase beta chain: nrdB (H3L97_06635).
(2) dUDP <=> dUTP. ATP + dUDP <=> ADP + dUTP (R02331, EC 2.7.4.6). Catalysed by nucleoside-diphosphate kinase: ndk (H3L97_08965).
(3) dUTP => dUMP. dUTP + H2O <=> dUMP + Diphosphate (R02100, EC 3.6.1.23). Catalysed by dUTP diphosphatase: dut (H3L97_06885).
(4) dUMP => dTMP. dUMP + 5,10-Methylenetetrahydrofolate <=> Dihydrofolate + dTMP (R02101, EC 2.1.1.45). Catalysed by thymidylate synthase: H3L97_05255.
(5) dTMP => dTDP. ATP + dTMP <=> ADP + dTDP (R02094, EC 2.7.4.9). Catalysed by dTMP kinase: H3L97_04485.
(6) dTDP <=> dTTP. ATP + dTDP <=> ADP + dTTP (R02093, EC 2.7.4.6). Catalysed by nucleoside-diphosphate kinase: ndk.

## Pyrimidine ribonucleotide biosynthesis, UMP => UDP/UTP,CDP/CTP (module M00052, complete in this genome)
(1) UMP <=> UDP. ATP + UMP <=> ADP + UDP (R00158, EC 2.7.4.22). Catalysed by uridylate kinase: H3L97_03575.
(2) UDP <=> UTP. ATP + UDP <=> ADP + UTP (R00156, EC 2.7.4.6). Catalysed by nucleoside-diphosphate kinase: ndk.
(3) UTP => CTP. ATP + UTP + Ammonia <=> ADP + Orthophosphate + CTP (R00571, EC 6.3.4.2). Catalysed by CTP synthase: H3L97_09460. Alternatively: ATP + UTP + L-Glutamine + H2O <=> ADP + Orthophosphate + CTP + L-Glutamate (R00573, EC 6.3.4.2). Catalysed by CTP synthase: H3L97_09460.
(4) CTP <=> CDP. ATP + CDP <=> ADP + CTP (R00570, EC 2.7.4.6). Catalysed by nucleoside-diphosphate kinase: ndk.

## Deoxyribonucleotide biosynthesis, ADP/GDP/CDP/UDP => dATP/dGTP/dCTP/dUTP (module M00053, complete in this genome)
(1) ADP => dADP. dADP + Thioredoxin disulfide + H2O <=> Thioredoxin + ADP (R02017, EC 1.17.4.1). Catalysed by ribonucleoside-diphosphate reductase alpha chain: nrdA; ribonucleoside-diphosphate reductase beta chain: nrdB.
(2) dADP => dATP. ATP + dADP <=> ADP + dATP (R01137, EC 2.7.4.6). Catalysed by nucleoside-diphosphate kinase: ndk.
(3) New starting compound: GDP => dGDP. dGDP + Thioredoxin disulfide + H2O <=> GDP + Thioredoxin (R02019, EC 1.17.4.1). Catalysed by ribonucleoside-diphosphate reductase alpha chain: nrdA; ribonucleoside-diphosphate reductase beta chain: nrdB.
(4) dGDP => dGTP. ATP + dGDP <=> ADP + dGTP (R01857, EC 2.7.4.6). Catalysed by nucleoside-diphosphate kinase: ndk.
(5) New starting compound: CDP => dCDP. dCDP + Thioredoxin disulfide + H2O <=> Thioredoxin + CDP (R02024, EC 1.17.4.1). Catalysed by ribonucleoside-diphosphate reductase alpha chain: nrdA; ribonucleoside-diphosphate reductase beta chain: nrdB.
(6) dCDP <=> dCTP. ATP + dCDP <=> ADP + dCTP (R02326, EC 2.7.4.6). Catalysed by nucleoside-diphosphate kinase: ndk.
(7) New starting compound: UDP => dUDP. Reaction R02018 (nrdA, nrdB), as in step 1 of module M00938.
(8) dUDP <=> dUTP. Reaction R02331 (ndk), as in step 2 of module M00938.

## Further reactions
- 3-Oxopropanoate => 3-Hydroxypropanoate. 3-Hydroxypropanoate + NADP+ <=> 3-Oxopropanoate + NADPH + H+ (R09289, EC 1.1.1.-). Catalysed by 3-hydroxy acid dehydrogenase / malonic semialdehyde reductase: H3L97_04155.
- Uracil => UMP. UMP + Diphosphate <=> Uracil + 5-Phospho-alpha-D-ribose 1-diphosphate (R00966, EC 2.4.2.9). Catalysed by uracil phosphoribosyltransferase: upp (H3L97_05600).
- UMP => Uridine. UMP + H2O <=> Uridine + Orthophosphate (R00963, EC 3.1.3.5). Catalysed by 5'/3'-nucleotidase: surE (H3L97_06700); 5'-nucleotidase / UDP-sugar diphosphatase: H3L97_09375.
- dUMP => dUDP. ATP + dUMP <=> ADP + dUDP (R02098, EC 2.7.4.9). Catalysed by dTMP kinase: H3L97_04485.
- dUMP => Deoxyuridine. dUMP + H2O <=> Deoxyuridine + Orthophosphate (R02102, EC 3.1.3.5). Catalysed by 5'/3'-nucleotidase: surE; 5'-nucleotidase / UDP-sugar diphosphatase: H3L97_09375.
- Deoxyuridine <=> Uracil. Deoxyuridine + Orthophosphate <=> Uracil + 2-Deoxy-D-ribose 1-phosphate (R02484, EC 2.4.2.4). Catalysed by thymidine phosphorylase: deoA (H3L97_00730).
- dTMP => Thymidine. dTMP + H2O <=> Thymidine + Orthophosphate (R01569, EC 3.1.3.5). Catalysed by 5'/3'-nucleotidase: surE; 5'-nucleotidase / UDP-sugar diphosphatase: H3L97_09375.
- Thymidine <=> Thymine + 2-Deoxy-D-ribose 1-phosphate. Thymidine + Orthophosphate <=> Thymine + 2-Deoxy-D-ribose 1-phosphate (R01570, EC 2.4.2.4). Catalysed by thymidine phosphorylase: deoA.
- dTTP => dTMP. dTTP + H2O <=> dTMP + Diphosphate (R11323, EC 3.6.1.-). Catalysed by nucleoside triphosphate pyrophosphatase: maf (H3L97_03570).
- UTP => UMP. UTP + H2O <=> UMP + Diphosphate (R00662, EC 3.6.1.-). Catalysed by nucleoside triphosphate pyrophosphatase: maf.
- CTP => CMP. CTP + H2O <=> CMP + Diphosphate (R00515, EC 3.6.1.-). Catalysed by nucleoside triphosphate pyrophosphatase: maf.
- CMP => Cytidine. CMP + H2O <=> Cytidine + Orthophosphate (R00511, EC 3.1.3.5). Catalysed by 5'/3'-nucleotidase: surE; 5'-nucleotidase / UDP-sugar diphosphatase: H3L97_09375.
- CMP <=> CDP. ATP + CMP <=> ADP + CDP (R00512, EC 2.7.4.25). Catalysed by CMP/dCMP kinase: H3L97_04850.
- dCMP => Deoxycytidine. dCMP + H2O <=> Deoxycytidine + Orthophosphate (R01664, EC 3.1.3.5). Catalysed by 5'/3'-nucleotidase: surE; 5'-nucleotidase / UDP-sugar diphosphatase: H3L97_09375.
- dCMP <=> dCDP. ATP + dCMP <=> ADP + dCDP (R01665, EC 2.7.4.25). Catalysed by CMP/dCMP kinase: H3L97_04850.
- 2'-Deoxy-5-hydroxymethylcytidine-5'-diphosphate => 2'-Deoxy-5-hydroxymethylcytidine-5'-triphosphate. 2'-Deoxy-5-hydroxymethylcytidine-5'-diphosphate + ATP <=> 2'-Deoxy-5-hydroxymethylcytidine-5'-triphosphate + ADP (R00139, EC 2.7.4.6). Catalysed by nucleoside-diphosphate kinase: ndk.
- Deoxycytidine => Deoxyuridine. Deoxycytidine + H2O <=> Deoxyuridine + Ammonia (R02485, EC 3.5.4.5). Catalysed by cytidine deaminase: cdd (H3L97_00745).
- dCTP => dUTP. dCTP + H2O <=> dUTP + Ammonia (R02325, EC 3.5.4.13). Catalysed by dCTP deaminase: H3L97_07995.
- Cytidine => Uridine. Cytidine + H2O <=> Uridine + Ammonia (R01878, EC 3.5.4.5). Catalysed by cytidine deaminase: cdd.
- 2',3'-Cyclic UMP => 3'-UMP. 2',3'-Cyclic UMP + H2O <=> 3'-UMP (R03538, EC 3.1.4.16). Catalysed by 2',3'-cyclic-nucleotide 2'-phosphodiesterase / 3'-nucleotidase: H3L97_02670.
- 3'-UMP => Uridine. 3'-UMP + H2O <=> Uridine + Orthophosphate (R01877, EC 3.1.3.6). Catalysed by 2',3'-cyclic-nucleotide 2'-phosphodiesterase / 3'-nucleotidase: H3L97_02670; 5'/3'-nucleotidase: surE.
- 2',3'-Cyclic CMP => 3'-CMP. 2',3'-Cyclic CMP + H2O <=> 3'-CMP (R03929, EC 3.1.4.16). Catalysed by 2',3'-cyclic-nucleotide 2'-phosphodiesterase / 3'-nucleotidase: H3L97_02670.
- 3'-CMP => Cytidine. 3'-CMP + H2O <=> Cytidine + Orthophosphate (R02370, EC 3.1.3.6). Catalysed by 2',3'-cyclic-nucleotide 2'-phosphodiesterase / 3'-nucleotidase: H3L97_02670; 5'/3'-nucleotidase: surE.

## Compounds on the reference map, across all species
UDP; DNA; RNA; CMP; CTP; L-Glutamine; UTP; Urea; beta-Alanine; UMP; Uracil; CDP; 5-Phospho-alpha-D-ribose 1-diphosphate; Carbamoyl phosphate; Thymine; Thymidine; 3-Oxopropanoate; dCMP; Orotate; Uridine; (S)-Dihydroorotate; dTDP; dTMP; dUMP; Cytosine; Malonate; 5,6-Dihydrouracil; N-Carbamoyl-L-aspartate; dCTP; dTTP; dUTP; Cytidine; Deoxyuridine; 2-Deoxy-D-ribose 1-phosphate; dCDP; Barbiturate; Deoxycytidine; 3',5'-Cyclic CMP; 3-Hydroxypropanoate; Orotidine 5'-phosphate; Pseudouridine 5'-phosphate; (R)-3-Amino-2-methylpropanoate; dUDP; 3'-UMP; Carbamate; Pseudouridine; Methylmalonate; 2',3'-Cyclic CMP; 2',3'-Cyclic UMP; 5-Methylcytosine; 3-Ureidopropionate; 5-Hydroxymethyldeoxycytidylate; 5-Methylbarbiturate; 3'-CMP; P1,P4-Bis(5'-uridyl) tetraphosphate; 2'-Deoxy-5-hydroxymethylcytidine-5'-diphosphate; 2'-Deoxy-5-hydroxymethylcytidine-5'-triphosphate; 3-Oxo-3-ureidopropanoate; (Z)-3-Ureidoacrylate peracid; (Z)-3-Peroxyaminoacrylate; Aminoacrylate; Ureidoacrylate; 3-Oxo-3-ureidoisobutyrate; (R)-5,6-Dihydrothymine; (R)-3-Ureidoisobutyrate; 3',5'-Cyclic UMP

## Modules complete in this genome
- De novo pyrimidine biosynthesis, glutamine (+ PRPP) => UMP (M00051)
- Pyrimidine ribonucleotide biosynthesis, UMP => UDP/UTP,CDP/CTP (M00052)
- Deoxyribonucleotide biosynthesis, ADP/GDP/CDP/UDP => dATP/dGTP/dCTP/dUTP (M00053)
- Pyrimidine deoxyribonucleotide biosynthesis, UDP => dTTP (M00938)

## Related pathways
- Pentose phosphate pathway; Arginine biosynthesis; Alanine, aspartate and glutamate metabolism; Valine, leucine and isoleucine degradation; beta-Alanine metabolism
